A KEGG organism pathway
Organism: Nitrosopumilus piranensis (Prokaryotes > Archaea > Nitrososphaerota > Nitrosopumilus)
Derived from the reference map by orthology, which does not show that the pathway is active here.
Only part of this genome's gene assignments is listed here.

[Reactions]
  2-Hydroxymuconate <=> gamma-Oxalocrotonate (R03966, EC 5.3.2.6). Catalysed by 4-oxalocrotonate tautomerase: NPIRD3C_0416.
  Acetoacetyl-CoA => Acetyl-CoA. 2 Acetyl-CoA <=> CoA + Acetoacetyl-CoA (R00238, EC 2.3.1.9). Catalysed by acetyl-CoA C-acetyltransferase: NPIRD3C_0421, NPIRD3C_1361.

The pathway described above: Benzoate degradation - Nitrosopumilus piranensis
KEGG pathway nid00362
Class: Metabolism > Xenobiotics biodegradation and metabolism
